A KEGG organism pathway
Organism: Emergencia timonensis (Prokaryotes > Bacteria > Clostridia > Emergencia)
Genes are placed on KEGG's reference pathway by orthology. The organism may not use every step.

## Reaction sequence 1
1. Phosphatidate => CDP-diacylglycerol. CTP + Phosphatidate <=> Diphosphate + CDP-diacylglycerol (R01799, EC 2.7.7.41). Catalysed by phosphatidate cytidylyltransferase: cdsA (CE91St48_16020).
2. CDP-diacylglycerol => Phosphatidylserine. CDP-diacylglycerol + L-Serine <=> CMP + Phosphatidylserine (R01800, EC 2.7.8.8). Catalysed by CDP-diacylglycerol---serine O-phosphatidyltransferase: CE91St48_26080.
3. Phosphatidylserine => Phosphatidylethanolamine. Phosphatidylserine <=> Phosphatidylethanolamine + CO2 (R02055, EC 4.1.1.65). Catalysed by phosphatidylserine decarboxylase: psd2 (CE91St48_26070).

## Further reactions
* 1,2-Diacyl-sn-glycerol => Phosphatidate. ATP + 1,2-Diacyl-sn-glycerol <=> ADP + Phosphatidate (R02240, EC 2.7.1.107). Catalysed by diacylglycerol kinase (ATP): dagK (CE91St48_25270).
* sn-Glycero-3-phosphocholine => sn-Glycerol 3-phosphate + Choline. sn-Glycero-3-phosphocholine + H2O <=> Choline + sn-Glycerol 3-phosphate (R01030, EC 3.1.4.46). Catalysed by glycerophosphoryl diester phosphodiesterase: CE91St48_24250.
* sn-Glycerol 3-phosphate <=> Glycerone phosphate. sn-Glycerol 3-phosphate + NAD+ <=> Glycerone phosphate + NADH + H+ (R00842, EC 1.1.1.94). Catalysed by glycerol-3-phosphate dehydrogenase (NAD(P)+): gpsA (CE91St48_21430).
* 1-Acyl-sn-glycerol 3-phosphate => Phosphatidate. Phosphatidate + CoA <=> 1-Acyl-sn-glycerol 3-phosphate + Acyl-CoA (R02241, EC 2.3.1.51). Catalysed by 1-acyl-sn-glycerol-3-phosphate acyltransferase: CE91St48_01010.
* sn-Glycerol 3-phosphate <=> Glycerone phosphate. sn-Glycerol 3-phosphate + NADP+ <=> Glycerone phosphate + NADPH + H+ (R00844, EC 1.1.1.94). Catalysed by glycerol-3-phosphate dehydrogenase (NAD(P)+): gpsA.
* sn-Glycerol 3-phosphate <=> Glycerone phosphate. sn-Glycerol 3-phosphate + FAD <=> Glycerone phosphate + FADH2 (R00848, EC 1.1.5.3). Catalysed by glycerol-3-phosphate dehydrogenase: CE91St48_00370.
* sn-Glycerol 3-phosphate => 1-Acyl-sn-glycerol 3-phosphate. Acyl phosphate + sn-Glycerol 3-phosphate <=> 1-Acyl-sn-glycerol 3-phosphate + Orthophosphate (R12241, EC 2.3.1.275). Catalysed by acyl phosphate:glycerol-3-phosphate acyltransferase: plsY (CE91St48_21440).
* Ethanolamine <=> Acetaldehyde. Ethanolamine <=> Acetaldehyde + Ammonia (R00749, EC 4.3.1.7). Catalysed by ethanolamine ammonia-lyase large subunit: CE91St48_36370; ethanolamine ammonia-lyase small subunit: eutC (CE91St48_36360); ethanolamine utilization protein EutA: eutA (CE91St48_36380).
* sn-Glycero-3-phosphoethanolamine => Ethanolamine + sn-Glycerol 3-phosphate. sn-Glycero-3-phosphoethanolamine + H2O <=> Ethanolamine + sn-Glycerol 3-phosphate (R01470, EC 3.1.4.46). Catalysed by glycerophosphoryl diester phosphodiesterase: CE91St48_24250.
* CDP-diacylglycerol => Phosphatidylglycerophosphate. CDP-diacylglycerol + sn-Glycerol 3-phosphate <=> CMP + Phosphatidylglycerophosphate (R01801, EC 2.7.8.5). Catalysed by CDP-diacylglycerol---glycerol-3-phosphate 3-phosphatidyltransferase: pgsA (CE91St48_18800).
* Phosphatidylglycerol => Cardiolipin. 2 Phosphatidylglycerol <=> Cardiolipin + Glycerol (R07390, EC 2.7.8.-). Catalysed by cardiolipin synthase A/B: CE91St48_04340, cls (CE91St48_20940).

This pathway is Glycerophospholipid metabolism - Emergencia timonensis.
KEGG pathway etm00564
Class: Metabolism > Lipid metabolism

## Modules complete in this genome
* Phosphatidylethanolamine (PE) biosynthesis, PA => PS => PE (M00093)
